MapMan bin: RNA biosynthesis > RNA polymerase II-dependent transcription > transcription elongation > SPT4-SPT5 transcription elongation complex > component SPT4
Species: Secale cereale
Database: MapMan bin assignment (PLAZA 5.0)
Identifier: 15.3.5.3.1
Parent bin: RNA biosynthesis > RNA polymerase II-dependent transcription > transcription elongation > SPT4-SPT5 transcription elongation complex

Genes assigned to this bin (2):
- GWHGASIY006818
- GWHGASIY007279
